MapMan bin: DNA damage response > nucleotide excision repair (NER) > XPF-ERCC1 DNA repair endonuclease complex
Species: Triticum turgidum
Database: MapMan bin assignment (PLAZA 5.0)
Identifier: 14.6.4
Parent bin: DNA damage response > nucleotide excision repair (NER)
Child terms with annotated genes: DNA damage response > nucleotide excision repair (NER) > XPF-ERCC1 DNA repair endonuclease complex > endonuclease component XPF (1); DNA damage response > nucleotide excision repair (NER) > XPF-ERCC1 DNA repair endonuclease complex > scaffolding component ERCC1 (1)

DNA damage response > nucleotide excision repair (NER) > XPF-ERCC1 DNA repair endonuclease complex > endonuclease component XPF (1):
TRITD5Av1G254340

DNA damage response > nucleotide excision repair (NER) > XPF-ERCC1 DNA repair endonuclease complex > scaffolding component ERCC1 (1):
TRITD1Bv1G117680
